Path2Models BMID000000140699: alpha-Linolenic acid metabolism
Organism: Micromonospora sp. (strain L5)
11 reactions and 20 genes.
The model assigns no subsystems; reactions are grouped by the KEGG pathway of their KEGG reaction, so a group may be only a fragment of its pathway. Arrows are two-way because the pipeline did not curate directions.

- FADH2 + OPC4-trans-2-enoyl-CoA ⇌ OPC4-CoA + FAD in the intracellular. R07896 (EC 1.3.3.6), encoded by ML5_4604.
- CoA + OPC6-3-ketoacyl-CoA ⇌ acetyl-CoA(4-) + OPC4-CoA in the intracellular. R07895 (EC 2.3.1.16), encoded by ML5_1881 or ML5_6129 or MetaCyc_GHVN_194_MONOMER or MetaCyc_GHVN_1908_MONOMER or MetaCyc_GHVN_2279_MONOMER or MetaCyc_GHVN_6195_MONOMER.
- CoA + OPC4-3-ketoacyl-CoA ⇌ acetyl-CoA(4-) + jasmonoyl-CoA in the intracellular. R07899 (EC 2.3.1.16), encoded by ML5_1881 or ML5_6129 or MetaCyc_GHVN_194_MONOMER or MetaCyc_GHVN_1908_MONOMER or MetaCyc_GHVN_2279_MONOMER or MetaCyc_GHVN_6195_MONOMER.
- H2O + jasmonoyl-CoA ⇌ H(+) + CoA + (+)-7-iso-jasmonate in the intracellular. R07902 (EC 3.1.2.20, 3.2.1.-), encoded by MetaCyc_GHVN_3958_MONOMER.
- CoA + OPC8-3-ketoacyl-CoA ⇌ acetyl-CoA(4-) + OPC6-CoA in the intracellular. R07891 (EC 2.3.1.16), encoded by ML5_1881 or ML5_6129 or MetaCyc_GHVN_194_MONOMER or MetaCyc_GHVN_1908_MONOMER or MetaCyc_GHVN_2279_MONOMER or MetaCyc_GHVN_6195_MONOMER.
- FADH2 + OPC6-trans-2-enoyl-CoA ⇌ OPC6-CoA + FAD in the intracellular. R07892 (EC 1.3.3.6), encoded by ML5_4604.
- FADH2 + OPC8-trans-2-enoyl-CoA ⇌ OPC8-CoA + FAD in the intracellular. R07888 (EC 1.3.3.6), encoded by ML5_4604.
- alpha-linolenate + 1-acylglycerophosphocholine ⇌ a 1,2-diacyl-sn-glycero-3-phosphocholine + H2O in the intracellular. R07859 (EC 3.1.1.4), encoded by MetaCyc_GHVN_2905_MONOMER.
- H2O + OPC6-trans-2-enoyl-CoA ⇌ OPC6-3-hydroxyacyl-CoA in the intracellular. R07893 (EC 4.2.1.17, 4.2.1.74), encoded by MetaCyc_GHVN_217_MONOMER or MetaCyc_GHVN_240_MONOMER or MetaCyc_GHVN_922_MONOMER or MetaCyc_GHVN_1526_MONOMER or MetaCyc_GHVN_2285_MONOMER or MetaCyc_GHVN_2743_MONOMER or MetaCyc_GHVN_3495_MONOMER or MetaCyc_GHVN_4056_MONOMER or MetaCyc_GHVN_4576_MONOMER or MetaCyc_GHVN_4691_MONOMER or MetaCyc_GHVN_5987_MONOMER.
- H2O + OPC8-trans-2-enoyl-CoA ⇌ OPC8-3-hydroxyacyl-CoA in the intracellular. R07889 (EC 4.2.1.17, 4.2.1.74), encoded by MetaCyc_GHVN_217_MONOMER or MetaCyc_GHVN_240_MONOMER or MetaCyc_GHVN_922_MONOMER or MetaCyc_GHVN_1526_MONOMER or MetaCyc_GHVN_2285_MONOMER or MetaCyc_GHVN_2743_MONOMER or MetaCyc_GHVN_3495_MONOMER or MetaCyc_GHVN_4056_MONOMER or MetaCyc_GHVN_4576_MONOMER or MetaCyc_GHVN_4691_MONOMER or MetaCyc_GHVN_5987_MONOMER.
- H2O + OPC4-trans-2-enoyl-CoA ⇌ OPC4-3-hydroxyacyl-CoA in the intracellular. R07897 (EC 4.2.1.17, 4.2.1.74), encoded by MetaCyc_GHVN_217_MONOMER or MetaCyc_GHVN_240_MONOMER or MetaCyc_GHVN_922_MONOMER or MetaCyc_GHVN_1526_MONOMER or MetaCyc_GHVN_2285_MONOMER or MetaCyc_GHVN_2743_MONOMER or MetaCyc_GHVN_3495_MONOMER or MetaCyc_GHVN_4056_MONOMER or MetaCyc_GHVN_4576_MONOMER or MetaCyc_GHVN_4691_MONOMER or MetaCyc_GHVN_5987_MONOMER.